One subsystem of Gut microbiome atlas model msp_0068, a genome-scale metabolic model of [Eubacterium] rectale (metagenomic species pangenome msp_0068): 11 reactions.
The model file names no subsystems; reactions are grouped by the subsystem or pathway that their identifiers have in BiGG, VMH, KEGG or MetaCyc, so a group may be only a fragment of its pathway.

- NH3 + Doxifluridine → H2O + H+ + 5'-Deoxy-5-fluorocytidine in the cytosol. 5'-deoxy-5-fluorocytidine aminohydrolase (EC 3.5.4.5), no gene assigned.
- H2O + 5-Fluorodihydrouracil → H+ + 2-Fluoro-3-ureidopropionic acid in the cytosol. 5,6-dihydro-5-fluorouracil amidohydrolase (EC 3.5.2.2), no gene assigned.
- H2O + 2 H+ + 2-Fluoro-3-ureidopropionic acid → CO2 + NH3 + alpha-Fluoro-beta-alanine in the cytosol. alpha-fluoro-beta-ureidopropionic acid amidohydrolase (EC 3.5.1.6), no gene assigned.
- Ribose 1-phosphate + 5-FU ⇌ Phosphate + H+ + 5-Fluorouridine in the cytosol. 5-fluorouridine:phosphate alpha-D-ribosyltransferase (EC 2.4.2.3), no gene assigned.
- ATP + 5-Fluorouridine ⇌ ADP + 5-Fluorouridine monophosphate in the cytosol. ATP:5-fluorouridine 5'-phosphotransferase (EC 2.7.1.48), no gene assigned.
- PRPP + 5-FU → PPi + 5-Fluorouridine monophosphate in the cytosol. 5-fluorouridine monophosphate:diphosphate (EC 2.4.2.10), no gene assigned.
- PRPP + Mercaptopurine ⇌ PPi + 6-Thioinosine 5'-monophosphate in the cytosol. 6-thioinosine 5'-monophosphate:diphosphate (EC 2.4.2.8), no gene assigned.
- H2O + NAD + 6-Thioinosine 5'-monophosphate ⇌ NADH + H+ + 6-Thioxanthine 5'-monophosphate in the cytosol. 6-thioinosine 5'-monophosphate:NAD+ oxidoreductase (EC 1.1.1.205), no gene assigned.
- PRPP + 6-Methylmercaptopurine → PPi + 6-Methylthioinosine-5'-monophosphate in the cytosol. 6-methylthiopurine 5'-monophosphate ribonucleotide:diphosphate (EC 2.4.2.8), no gene assigned.
- PRPP + Thioguanine ⇌ PPi + 6-Thioguanosine monophosphate in the cytosol. 6-thioguanosine monophosphate:diphosphate (EC 2.4.2.8), no gene assigned.
- PPi + AMP + L-Glutamate + H+ + 6-Thioguanosine monophosphate → H2O + ATP + L-Glutamine + 6-Thioxanthine 5'-monophosphate in the cytosol. 6-thioxanthine 5'-monophosphate:L-glutamine amido-ligase (EC 6.3.5.2), no gene assigned.

Subsystem: Drug metabolism - other enzymes